MapMan bin: Cytoskeleton organisation > microtubular network > Kinesin microtubule-based motor protein activities > motor protein (Kinesin-6)
Species: Elaeis guineensis
Database: MapMan bin assignment (PLAZA 5.0)
Identifier: 20.1.3.5
Parent bin: Cytoskeleton organisation > microtubular network > Kinesin microtubule-based motor protein activities

Genes assigned to this bin (1):
- p5.00_sc00002_p0009
